Pathway: Pentose phosphate pathway - Trichodesmium erythraeum
KEGG pathway ter00030
Organism: Trichodesmium erythraeum (Prokaryotes > Bacteria > Cyanobacteriota > Trichodesmium)
The steps and any description are KEGG's general ones. This genome's genes are matched to them by orthology.
Class: Metabolism > Carbohydrate metabolism

Pentose phosphate pathway (Pentose phosphate cycle) (module M00004, complete in this genome)
1. beta-D-Glucose 6-phosphate => D-Glucono-1,5-lactone 6-phosphate. beta-D-Glucose 6-phosphate + NADP+ <=> D-Glucono-1,5-lactone 6-phosphate + NADPH + H+ (R02736, EC 1.1.1.363, 1.1.1.49). Catalysed by glucose-6-phosphate 1-dehydrogenase: Tery_0684. Alternatively: beta-D-Glucose 6-phosphate + NAD+ <=> D-Glucono-1,5-lactone 6-phosphate + NADH + H+ (R10907, EC 1.1.1.363). Catalysed by glucose-6-phosphate 1-dehydrogenase: Tery_0684.
2. D-Glucono-1,5-lactone 6-phosphate => 6-Phospho-D-gluconate. D-Glucono-1,5-lactone 6-phosphate + H2O <=> 6-Phospho-D-gluconate (R02035, EC 3.1.1.31). Catalysed by 6-phosphogluconolactonase: Tery_0535.
3. 6-Phospho-D-gluconate => D-Ribulose 5-phosphate. 6-Phospho-D-gluconate + NADP+ <=> D-Ribulose 5-phosphate + CO2 + NADPH + H+ (R01528, EC 1.1.1.44). Catalysed by 6-phosphogluconate dehydrogenase: Tery_1834. Alternatively: 6-Phospho-D-gluconate + NAD+ <=> D-Ribulose 5-phosphate + CO2 + NADH + H+ (R10221, EC 1.1.1.343). Catalysed by 6-phosphogluconate dehydrogenase: Tery_1834.
4. D-Ribulose 5-phosphate <=> D-Xylulose 5-phosphate (R01529, EC 5.1.3.1). Catalysed by ribulose-phosphate 3-epimerase: Tery_2606.
5. From the product of step 3: D-Ribulose 5-phosphate <=> D-Ribose 5-phosphate. D-Ribose 5-phosphate <=> D-Ribulose 5-phosphate (R01056, EC 5.3.1.6). Catalysed by ribose 5-phosphate isomerase A: Tery_2528.
6. D-Ribose 5-phosphate + D-Xylulose 5-phosphate <=> Sedoheptulose 7-phosphate + D-Glyceraldehyde 3-phosphate. Sedoheptulose 7-phosphate + D-Glyceraldehyde 3-phosphate <=> D-Ribose 5-phosphate + D-Xylulose 5-phosphate (R01641, EC 2.2.1.1). Catalysed by transketolase: Tery_0450.
7. Sedoheptulose 7-phosphate + D-Glyceraldehyde 3-phosphate <=> D-Erythrose 4-phosphate + D-Fructose 6-phosphate (R08575, EC 2.2.1.2). Catalysed by transaldolase: Tery_0519, Tery_0283, Tery_0683.
8. D-Erythrose 4-phosphate + D-Xylulose 5-phosphate <=> D-Fructose 6-phosphate + D-Glyceraldehyde 3-phosphate. D-Fructose 6-phosphate + D-Glyceraldehyde 3-phosphate <=> D-Erythrose 4-phosphate + D-Xylulose 5-phosphate (R01067, EC 2.2.1.1). Catalysed by transketolase: Tery_0450.
9. D-Fructose 6-phosphate <=> alpha-D-Glucose 6-phosphate. alpha-D-Glucose 6-phosphate <=> D-Fructose 6-phosphate (R13199, EC 5.3.1.9). Catalysed by glucose-6-phosphate isomerase: Tery_4024.
10. alpha-D-Glucose 6-phosphate <=> beta-D-Glucose 6-phosphate (R02739, EC 5.3.1.9). Catalysed by glucose-6-phosphate isomerase: Tery_4024.

Further reactions
  D-Fructose 1,6-bisphosphate <=> D-Glyceraldehyde 3-phosphate. D-Fructose 1,6-bisphosphate <=> Glycerone phosphate + D-Glyceraldehyde 3-phosphate (R01068, EC 4.1.2.13). Catalysed by fructose-bisphosphate aldolase, class I: Tery_1687; fructose-bisphosphate aldolase, class II: Tery_4099.
  2-Dehydro-3-deoxy-6-phospho-D-gluconate <=> D-Glyceraldehyde 3-phosphate + Pyruvate (R05605, EC 4.1.2.14). Catalysed by 2-dehydro-3-deoxyphosphogluconate aldolase / (4S)-4-hydroxy-2-oxoglutarate aldolase: Tery_4949.
  D-Ribose 5-phosphate <=> 5-Phospho-alpha-D-ribose 1-diphosphate. ATP + D-Ribose 5-phosphate <=> AMP + 5-Phospho-alpha-D-ribose 1-diphosphate (R01049, EC 2.7.6.1). Catalysed by ribose-phosphate pyrophosphokinase: Tery_0597.
  D-Fructose 1,6-bisphosphate => D-Fructose 6-phosphate. D-Fructose 1,6-bisphosphate + H2O <=> D-Fructose 6-phosphate + Orthophosphate (R00762, EC 3.1.3.11). Catalysed by fructose-1,6-bisphosphatase I: Tery_0682; fructose-1,6-bisphosphatase II / sedoheptulose-1,7-bisphosphatase: Tery_0948.
  alpha-D-Glucose 6-phosphate <=> beta-D-Fructose 6-phosphate (R02740, EC 5.3.1.9). Catalysed by glucose-6-phosphate isomerase: Tery_4024.
  D-Gluconic acid => 6-Phospho-D-gluconate. ATP + D-Gluconic acid <=> ADP + 6-Phospho-D-gluconate (R01737, EC 2.7.1.12). Catalysed by gluconokinase: Tery_2732.
  D-Ribose <=> D-Ribose 5-phosphate. ATP + D-Ribose <=> ADP + D-Ribose 5-phosphate (R01051, EC 2.7.1.15). Catalysed by ribokinase: Tery_0865.
  alpha-D-Ribose 1-phosphate <=> D-Ribose 5-phosphate (R01057, EC 5.4.2.2). Catalysed by phosphoglucomutase: Tery_1084.
  2-Deoxy-D-ribose 5-phosphate <=> D-Glyceraldehyde 3-phosphate. 2-Deoxy-D-ribose 5-phosphate <=> D-Glyceraldehyde 3-phosphate + Acetaldehyde (R01066, EC 4.1.2.4). Catalysed by deoxyribose-phosphate aldolase: Tery_4603.
  Deoxyribose <=> 2-Deoxy-D-ribose 5-phosphate. 2-Deoxy-D-ribose 5-phosphate + ADP <=> Deoxyribose + ATP (R02750, EC 2.7.1.15). Catalysed by ribokinase: Tery_0865.

Modules complete in this genome
  Pentose phosphate pathway (Pentose phosphate cycle) (M00004)
  PRPP biosynthesis, ribose-5P => PRPP (M00005)
  Pentose phosphate pathway, oxidative phase, glucose-6P => ribulose-5P (M00006)
  Pentose phosphate pathway, non-oxidative phase, fructose-6P => ribose-5P (M00007)
